D-tagatose 6-phosphate degradation in Centipeda timonae

Class: Carbohydrate metabolism. Proteins placed by automatic annotation (unreviewed entries).

Sub-pathway: D-glyceraldehyde 3-phosphate and glycerone phosphate from D-tagatose 6-phosphate
Step 1 of 2: tagatose-6-phosphate kinase (EC 2.7.1.144). Genes: pfkB (H1B31_03945, A0A7G7VLU9)
  D-tagatofuranose 6-phosphate + ATP = D-tagatofuranose 1,6-bisphosphate + ADP + H(+) [RHEA:12420]
